MapMan bin: Photosynthesis > calvin cycle > ribulose-1,5-bisphosphat carboxylase/oxygenase (RuBisCo) activity > RuBisCo regulation > carboxy-D-arabinitol-1-phosphatase (CA1PP)
Species: Zea mays
Database: MapMan bin assignment (PLAZA 5.0)
Identifier: 1.2.1.3.4
Parent bin: Photosynthesis > calvin cycle > ribulose-1,5-bisphosphat carboxylase/oxygenase (RuBisCo) activity > RuBisCo regulation

Genes assigned to this bin (1):
- LOC100274536 (uncharacterized LOC100274536)
